One subsystem of AGORA2 Lactobacillus oligofermentans DSM 15707 LMG 22743, a genome-scale metabolic model of Lactobacillus oligofermentans DSM 15707 LMG 22743, version 2.01: 139 reactions and 111 genes.
Reactions are grouped by the subsystem they have in other AGORA2 strains.

- ATP + H2O -> ADP + H+ + phosphate in the cytoplasm. Demand for ATP, Cytosolic, no gene assigned.
- -> DNA replication in the cytoplasm. DNA replication, encoded by FC70_RS06710 and FC70_RS08450 and FC70_RS08455 and FC70_RS01250 and FC70_RS08785 and FC70_RS08305 and FC70_RS06740 and FC70_RS04080 and FC70_RS02975 and FC70_RS08230 and FC70_RS06720 and FC70_RS04075 and unknown gene and FC70_RS06745 and FC70_RS08710 and FC70_RS07440 and FC70_RS08350 and FC70_RS08430 and unknown gene and (FC70_RS08270 or FC70_RS07785) and FC70_RS06725 and FC70_RS01280 and FC70_RS08300.
- -> Protein biosynthesis in the cytoplasm. Protein biosynthesis, encoded by FC70_RS00640 and FC70_RS08225 and FC70_RS07745 and FC70_RS02135 and FC70_RS06750 and FC70_RS04165 and FC70_RS04180 and FC70_RS00625 and FC70_RS08165 and FC70_RS07445 and FC70_RS07245 and FC70_RS04290 and FC70_RS04060 and FC70_RS00290 and FC70_RS04185 and FC70_RS01965 and FC70_RS04295 and FC70_RS04230 and FC70_RS04265 and FC70_RS04260 and FC70_RS04220 and FC70_RS00255 and FC70_RS04245 and FC70_RS01165 and FC70_RS04175 and FC70_RS04305 and FC70_RS08780 and unknown gene and FC70_RS04065 and FC70_RS08170 and FC70_RS06685 and FC70_RS08690 and FC70_RS04205 and FC70_RS01215 and FC70_RS01995 and FC70_RS04135 and FC70_RS03160 and FC70_RS08185 and FC70_RS04240 and (FC70_RS00650 or FC70_RS04235) and FC70_RS00125 and FC70_RS00030 and FC70_RS00305 and FC70_RS01205 and FC70_RS08675 and FC70_RS04225 and FC70_RS04210 and FC70_RS08885 and FC70_RS04270 and FC70_RS04055 and FC70_RS04315 and FC70_RS00005 and FC70_RS04140 and FC70_RS02910 and FC70_RS01155 and FC70_RS07450 and FC70_RS04280 and FC70_RS08895 and FC70_RS04250 and unknown gene and FC70_RS04255 and FC70_RS02860 and FC70_RS01210 and FC70_RS02865 and FC70_RS08745 and FC70_RS04300 and FC70_RS04275 and FC70_RS03435 and FC70_RS02960 and FC70_RS04285 and FC70_RS06715 and FC70_RS02965 and (FC70_RS02825 or FC70_RS01185) and FC70_RS06705 and FC70_RS08220 and FC70_RS04320 and FC70_RS04215.
- -> RNA transcription in the cytoplasm. RNA transcription, encoded by FC70_RS04170 and unknown gene and FC70_RS08680 and FC70_RS06640 and FC70_RS04330 and FC70_RS08715 and FC70_RS08370 and (FC70_RS03330 or FC70_RS04335) and FC70_RS06645 and FC70_RS06755 and FC70_RS07800 and unknown gene and FC70_RS08235.
Boundary reactions, cytoplasm, leaves the system: 4-Hydroxy-benzyl alcohol; 5-deoxyribose; Hydroquinone.
Boundary reactions, cytoplasm, both ways: 4,5-dihydroxy-2,3-pentanedione; Produced biomass; Peptidoglycan polymer (n-1 subunits).
Boundary reactions, extracellular, both ways: 1,2-Diacyl-sn-glycerol (dioctadecanoyl, n-C18:0); meso-2,6-Diaminoheptanedioate; 4-hydroxybenzoate; L-cysteate(1-); Acetate; Acetaldehyde; N-acetyl-D-glucosamine; 2-Oxoglutarate; D-alanine; L-alanyl-L-aspartate; L-alanyl-L-glutamine; L-alanyl-L-glutamate; L-alanylglycine; L-alanyl-L-histidine; L-alanyl-L-leucine; L-alanyl-L-threonine; Allantoin; L-arabinose; Arabinotriose; Arbutin; L-arginine; Biotin; butanesulfonate; calcium(2+); Cadmium; L-cysteinylglycine; Choline; Choline sulfate; Chloride; Carbon dioxide; Co2+; L-Carnitine; cytosine; Cu2+; Dextrin; Diacetyl; 2-deoxy-D-ribose; ethanesulfonate; Ethanol; Fe2+; Fe3+; Folate; D-Fructose; D-Galactose; galactitol; D-Glucosamine; D-glucose; D-gluconate; L-glutamine; L-glutamate; Glycine; Glycyl-L-asparagine; Glycyl-L-aspartate; glycine betaine; Glycerol; Gly-Cys; Glycyl-L-glutamine; Glycyl-L-glutamate; Glycylleucine; Glycyl-L-methionine; Glycylphenylalanine; Glycylproline; Glycyl-L-tyrosine; proton; Water; hexanesulfonate; Hg2+; L-histidine; Hypoxanthine; L-isoleucine; Isethionic acid; potassium; D-lactate; L-lactate; Lactose; L-leucine; L-lysine; L-malate; Maltose; D-Mannose; mannotriose (beta-1,4); Melibiose; D-Methionine; L-methionine; L-methionyl-L-alanine; L-methionine-R-sulfoxide; L-Methionine Sulfoxide; magnesium; Mn2+; D-Mannitol; 3-(n-Morpholino)Propanesulfonic Acid; Menaquinone 7; methanesulfonate; Sodium; Nicotinamide; Ammonium; O2; Ornithine; Lead; L-phenylalanine; Protoheme; hydrogenphosphate; (R)-Pantothenate; L-proline; Putrescine; Ubiquinone-8; D-ribose; Riboflavin; Salicin; D-glucitol; D-serine; L-serine; Siroheme; sulfate; Spermidine; Stachyose; Succinate; Sucrose; sulfoacetate; Taurine; Thiamin; Trehalose; L-tryptophan; L-tyrosine; uracil; L-valine; Xanthine; aldehydo-D-xylose; Zinc.

Subsystem: Exchange/demand reaction